Organism: Parasedimentitalea huanghaiensis. Proteins placed by automatic annotation (unreviewed entries).

Sub-pathway: L-leucine from 3-methyl-2-oxobutanoate
Step 1 of 4: 2-isopropylmalate synthase (EC 2.3.3.13). Genes: leuA (GO984_15370, A0A6L6WNJ0)
  3-methyl-2-oxobutanoate + acetyl-CoA + H2O = (2S)-2-isopropylmalate + CoA + H(+) [RHEA:21524]
Step 2 of 4: 3-isopropylmalate dehydratase (EC 4.2.1.33). Genes: leuC (GO984_06185, A0A6L6WC68), leuD (GO984_06195, A0A6L6WDN7)
  (2R,3S)-3-isopropylmalate = (2S)-2-isopropylmalate [RHEA:32287]
Step 3 of 4: 3-isopropylmalate dehydrogenase (EC 1.1.1.85). Genes: leuB (GO984_06230, A0A6L6WFM0)
  (2R,3S)-3-isopropylmalate + NAD(+) = 4-methyl-2-oxopentanoate + CO2 + NADH [RHEA:32271]
Step 4 of 4: branched-chain-amino-acid transaminase (EC 2.6.1.42). Genes: ilvE (GO984_11875, A0A6L6WGW4)
  L-leucine + 2-oxoglutarate = 4-methyl-2-oxopentanoate + L-glutamate [RHEA:18321]
  L-isoleucine + 2-oxoglutarate = (S)-3-methyl-2-oxopentanoate + L-glutamate [RHEA:24801]
  L-valine + 2-oxoglutarate = 3-methyl-2-oxobutanoate + L-glutamate [RHEA:24813]

Pathway: L-leucine biosynthesis (amino-acid biosynthesis) in Parasedimentitalea huanghaiensis.
